Pyridoxal 5'-phosphate salvage in Streptomyces kanasensis

Class: Cofactor metabolism. Proteins placed by automatic annotation (unreviewed entries).

Sub-pathway: pyridoxal 5'-phosphate from pyridoxine 5'-phosphate
Step 1 of 1: pyridoxal 5'-phosphate synthase (EC 1.4.3.5). Genes: pdxH (ATE80_20435, A0A100Y3I5)
  pyridoxine 5'-phosphate + O2 = pyridoxal 5'-phosphate + H2O2 [RHEA:15149]
  pyridoxamine 5'-phosphate + O2 + H2O = pyridoxal 5'-phosphate + H2O2 + NH4(+) [RHEA:15817]
